D-alanine biosynthesis in Cellulomonas marina

Class: Amino-acid biosynthesis. Proteins placed by automatic annotation (unreviewed entries).

Sub-pathway: D-alanine from L-alanine
Step 1 of 1: alanine racemase (EC 5.1.1.1). Genes: SAMN05421867_105214 (A0A1I0XR03)
  L-alanine = D-alanine [RHEA:20249]
